EMBL GEMs Acholeplasma hippikon ATCC 29725: Pyruvate metabolism
Organism: Acholeplasma hippikon ATCC 29725
6 reactions and 6 genes.
The model file names no subsystems; reactions are grouped by the subsystem or pathway that their identifiers have in BiGG, VMH, KEGG or MetaCyc, so a group may be only a fragment of its pathway.

reaction | equation | compartment | EC | gene rule | PMID
ACALD: Acetaldehyde dehydrogenase (acetylating) | Acetaldehyde + Coenzyme A + Nicotinamide adenine dinucleotide <-> Acetyl-CoA + H+ + Nicotinamide adenine dinucleotide - reduced | cytosol | 1.2.1.10 | WP_035368487.1 | -
SUCOAACTr: Succinyl-CoA:acetate CoA transferase | Acetate + Succinyl-CoA <-> Acetyl-CoA + Succinate | cytosol | 2.8.3.18 | - | -
ACKr: Acetate kinase | Acetate + ATP <-> Acetyl phosphate + ADP | cytosol | 2.7.2.15 | WP_035369114.1 | -
ALR3: Aldose reductase (acetol) | Acetol + H+ + Nicotinamide adenine dinucleotide phosphate - reduced -> (S)-Propane-1,2-diol + Nicotinamide adenine dinucleotide phosphate | cytosol | - | - | -
NAabcO: Sodium transport out via ABC system | ATP [cytosol] + H2O [cytosol] + Sodium [cytosol] -> ADP [cytosol] + H+ [cytosol] + Phosphate [cytosol] + Sodium [extracellular space] | several | 3.6.3.15, 3.6.3.7 | WP_035369095.1 and WP_051659007.1 | -
PFL: Pyruvate formate lyase | Coenzyme A + Pyruvate -> Acetyl-CoA + Formate | cytosol | 2.3.1.54 | WP_035369902.1 or (WP_035369902.1 and WP_051659069.1) | -

Genes: WP_035368487.1, WP_035369114.1, WP_035369095.1, WP_051659007.1, WP_035369902.1, WP_051659069.1